Organism: Bifidobacterium boum. Proteins placed by automatic annotation (unreviewed entries).

Sub-pathway: N(2)-acetyl-L-ornithine from L-glutamate
Step 1 of 4: amino-acid N-acetyltransferase (EC 2.3.1.1); glutamate N-acetyltransferase (EC 2.3.1.35). Genes: argJ (BBOU_1734, A0A086ZFG6)
  L-glutamate + acetyl-CoA = N-acetyl-L-glutamate + CoA + H(+) [RHEA:24292]
  N(2)-acetyl-L-ornithine + L-glutamate = N-acetyl-L-glutamate + L-ornithine [RHEA:15349]
Step 2 of 4: acetylglutamate kinase (EC 2.7.2.8). Genes: argB (BBOU_1733, A0A086ZFG5)
  N-acetyl-L-glutamate + ATP = N-acetyl-L-glutamyl 5-phosphate + ADP [RHEA:14629]
Step 3 of 4: N-acetyl-gamma-glutamyl-phosphate reductase (EC 1.2.1.38). Genes: argC (BBOU_1735, A0A086ZFG7)
  N-acetyl-L-glutamate 5-semialdehyde + phosphate + NADP(+) = N-acetyl-L-glutamyl 5-phosphate + NADPH + H(+) [RHEA:21588]
Step 4 of 4: acetylornithine transaminase (EC 2.6.1.11). Genes: argD (BBOU_1732, A0A086ZFG4)
  N(2)-acetyl-L-ornithine + 2-oxoglutarate = N-acetyl-L-glutamate 5-semialdehyde + L-glutamate [RHEA:18049]

Sub-pathway: carbamoyl phosphate from bicarbonate
Step 1 of 1: carbamoyl-phosphate synthase (glutamine-hydrolyzing) (EC 6.3.5.5). Genes: carA (BBOU_1268, A0A086ZI31)
  hydrogencarbonate + L-glutamine + 2 ATP + H2O = carbamoyl phosphate + L-glutamate + 2 ADP + phosphate + 2 H(+) [RHEA:18633]
  L-glutamine + H2O = L-glutamate + NH4(+) [RHEA:15889]
Step 1 of 1: carbamoyl-phosphate synthase (glutamine-hydrolyzing) (EC 6.3.5.5); carbamoyl-phosphate synthase (ammonia) (EC 6.3.4.16). Genes: carB (BBOU_1267, A0A086ZI30)
  hydrogencarbonate + L-glutamine + 2 ATP + H2O = carbamoyl phosphate + L-glutamate + 2 ADP + phosphate + 2 H(+) [RHEA:18633]
  hydrogencarbonate + NH4(+) + 2 ATP = carbamoyl phosphate + 2 ADP + phosphate + 2 H(+) [RHEA:18029]

Sub-pathway: L-arginine from L-ornithine and carbamoyl phosphate
Step 2 of 3: argininosuccinate synthase (EC 6.3.4.5). Genes: argG (BBOU_1729, A0A086ZFG1)
  L-citrulline + L-aspartate + ATP = 2-(N(omega)-L-arginino)succinate + AMP + diphosphate + H(+) [RHEA:10932]
Step 3 of 3: argininosuccinate lyase (EC 4.3.2.1). Genes: argH (BBOU_1728, A0A086ZFG0)
  2-(N(omega)-L-arginino)succinate = fumarate + L-arginine [RHEA:24020]

Not placed at a step:
Other members. Genes: argR (BBOU_1730, A0A086ZFG2)

Pathway: L-arginine biosynthesis (amino-acid biosynthesis) in Bifidobacterium boum.
